A KEGG organism pathway
Organism: Candidatus Profftia tarda (Prokaryotes > Bacteria > Enterobacteria > Profftia)
Projected from a reference pathway through KEGG orthologs, so not all of it need apply to this organism.
Only part of this genome's gene assignments is listed here.

[Genes]
  cysE (PROFFT_A_03570): serine O-acetyltransferase [K00640; EC 2.3.1.30]

Name of this pathway: Exopolysaccharide biosynthesis - Candidatus Profftia tarda
KEGG pathway ptf00543
Class: Metabolism > Glycan biosynthesis and metabolism
